One subsystem of Gut microbiome atlas model msp_1108, a genome-scale metabolic model of unclassified Bacteroidales (metagenomic species pangenome msp_1108): 15 reactions.
The model file names no subsystems; reactions are grouped by the subsystem or pathway that their identifiers have in BiGG, VMH, KEGG or MetaCyc, so a group may be only a fragment of its pathway.

reaction | equation | compartment | EC | gene rule | PMID
L-Arginine carboxy-lyase | L-Arginine + H+ => CO2 + Agmatine | cytosol | 4.1.1.19 | - | -
Agmatine iminohydrolase | H2O + Agmatine => NH3 + N-Carbamoylputrescine | cytosol | 3.5.3.12 | - | -
N-Carbamoylputrescine amidohydrolase | H2O + 2 H+ + N-Carbamoylputrescine => CO2 + NH3 + Putrescine | cytosol | 3.5.1.53 | - | -
N2-Acetyl-L-ornithine amidohydrolase | H2O + N-Acetylornithine => Acetate + Ornithine | cytosol | 3.5.1.14, 3.5.1.16 | - | -
Carbamoyl-phosphate:L-ornithine carbamoyltransferase | Ornithine + Carbamoylphosphate => Phosphate + 2 H+ + Citrulline | cytosol | 2.1.3.3 | - | -
L-Arginine,NADPH:oxygen oxidoreductase (nitric-oxide-forming) | 3 NADPH + 4 O2 + 2 L-Arginine + 3 H+ <=> 4 H2O + 3 NADP + 2 Citrulline + 2 NO | cytosol | 1.14.13.39 | - | -
4-Aminobutyraldehyde:NAD+ oxidoreductase | H2O + NADP + 4-Aminobutanal => NADPH + 2 H+ + GABA | cytosol | 1.2.1.3 | - | -
N2-Acetyl-L-ornithine:2-oxoglutarate aminotransferase | 2-Oxoglutarate + N-Acetylornithine <=> L-Glutamate + 2-Acetamido-5-oxopentanoate | cytosol | 2.6.1.11 | - | -
Acetyl-CoA:L-glutamate N-acetyltransferase | Acetyl-CoA + L-Glutamate => CoA + H+ + N-Acetyl-L-glutamate | cytosol | 2.3.1.1 | - | -
ATP:N-acetyl-L-glutamate 5-phosphotransferase | ATP + H+ + N-Acetyl-L-glutamate <=> ADP + n-acetylglutamyl-phosphate | cytosol | 2.7.2.8 | - | -
N-Acetyl-L-glutamate-5-semialdehyde:NADP+ 5-oxidoreductase | NADP + Phosphate + 2-Acetamido-5-oxopentanoate <=> NADPH + n-acetylglutamyl-phosphate | cytosol | 1.2.1.38 | - | -
4-aminobutanal:NAD+ 1-oxidoreductase | H2O + NAD + 4-Aminobutanal => NADH + 2 H+ + GABA | cytosol | 1.2.1.19, 1.2.1.3 | - | -
4-Guanidinobutanamide amidohydrolase | H2O + 4-Guanidinobutanamide => NH3 + 4-Guanidinobutanoate | cytosol | 3.5.1.4 | - | -
N4-Acetylaminobutanal:NAD+ oxidoreductase | H2O + NAD + N4-Acetylaminobutanal => NADH + 2 H+ + 4-Acetamidobutanoate | cytosol | 1.2.1.3 | - | -
carbamoyl-phosphate:N2-succinyl-L-ornithine carbamoyltransferase | Carbamoylphosphate + N2-Succinyl-L-ornithine <=> Phosphate + N-Succinyl-L-citrulline | cytosol | 2.1.3.11 | - | -

Subsystem: Arginine and proline metabolism